Pathway: Biosynthesis of various plant secondary metabolites - Actinobacillus genomosp. 1
KEGG pathway agp00999
Organism: Actinobacillus genomosp. 1 (Prokaryotes > Bacteria > other Gammaproteobacteria > Actinobacillus)
The steps and any description are KEGG's general ones. This genome's genes are matched to them by orthology.
Class: Metabolism > Biosynthesis of other secondary metabolites

Reactions
  L-Methionine => S-Adenosyl-L-methionine. Orthophosphate + Diphosphate + S-Adenosyl-L-methionine <=> ATP + L-Methionine + H2O (R00177, EC 2.5.1.6). Catalysed by S-adenosylmethionine synthetase: metK (NYR63_05630).
  3-Dehydroshikimate => 3,5-Dehydroshikimate. 3-Dehydroshikimate + NADP+ <=> 3,5-Dehydroshikimate + NADPH + H+ (R12885, EC 1.1.1.25). Catalysed by shikimate dehydrogenase: aroE (NYR63_05930).
